A KEGG organism pathway
Organism: Pseudomonas yamanorum (Prokaryotes > Bacteria > other Gammaproteobacteria > Pseudomonas)
Genes are placed on KEGG's reference pathway by orthology. The organism may not use every step.

## Reactions
* Formaldehyde => Formate. Formaldehyde + NAD+ + H2O <=> Formate + NADH + H+ (R00604, EC 1.2.1.46). Catalysed by glutathione-independent formaldehyde dehydrogenase: AK972_0284.
* Chloroacetaldehyde => Chloroacetic acid. Chloroacetaldehyde + NAD+ + H2O <=> Chloroacetic acid + NADH + H+ (R05286, EC 1.2.1.3). Catalysed by aldehyde dehydrogenase (NAD+): AK972_1743, AK972_1748.
* Chloroacetic acid => Glycolate. Chloroacetic acid + H2O <=> Glycolate + Hydrochloric acid (R05287, EC 3.8.1.3). Catalysed by haloacetate dehalogenase: AK972_1722.
* trans-3-Chloro-2-propene-1-ol => trans-3-Chloroallyl aldehyde. trans-3-Chloro-2-propene-1-ol + NAD+ <=> trans-3-Chloroallyl aldehyde + NADH + H+ (R05233, EC 1.1.1.1). Catalysed by S-(hydroxymethyl)glutathione dehydrogenase / alcohol dehydrogenase: AK972_4696; alcohol dehydrogenase: AK972_3470, AK972_4564.
* trans-3-Chloroallyl aldehyde => trans-3-Chloroacrylic acid. trans-3-Chloroallyl aldehyde + H2O <=> trans-3-Chloroacrylic acid + 2 H+ (R05237, EC 1.2.1.3). Catalysed by aldehyde dehydrogenase (NAD+): AK972_1743, AK972_1748.
* cis-3-Chloro-2-propene-1-ol => cis-3-Chloroallyl aldehyde. cis-3-Chloro-2-propene-1-ol + NAD+ <=> cis-3-Chloroallyl aldehyde + NADH + H+ (R05234, EC 1.1.1.1). Catalysed by S-(hydroxymethyl)glutathione dehydrogenase / alcohol dehydrogenase: AK972_4696; alcohol dehydrogenase: AK972_3470, AK972_4564.
* cis-3-Chloroallyl aldehyde => cis-3-Chloroacrylic acid. cis-3-Chloroallyl aldehyde + H2O <=> cis-3-Chloroacrylic acid + 2 H+ (R05238, EC 1.2.1.3). Catalysed by aldehyde dehydrogenase (NAD+): AK972_1743, AK972_1748.

## Compounds on the reference map, across all species
CO2; Acetyl-CoA; Glyoxylate; Formate; Formaldehyde; Acetaldehyde; Glycolate; Oxalate; 3-Oxopropanoate; CO; Ethylene glycol; Acetylene; Dichloromethane; Ethylene; Ethylene oxide; trans-1,3-Dichloropropene; cis-1,3-Dichloropropene; trans-3-Chloro-2-propene-1-ol; cis-3-Chloro-2-propene-1-ol; trans-3-Chloroallyl aldehyde; trans-3-Chloroacrylic acid; cis-3-Chloroacrylic acid; 1,2-Dichloroethane; 2-Chloroethanol; Chloroacetaldehyde; Chloroacetic acid; Tetrachloroethene; Trichloroethene; trans-1,2-Dichloroethene; cis-1,2-Dichloroethene; Vinyl chloride; Trichloroethanol; TCE epoxide; Dichloroacetate; Trichloroacetate; Chloral; cis-3-Chloroallyl aldehyde; 1,1,1-Trichloroethane; 1,1-Dichloroethane; Chloroethane; Chloroethylene oxide; 2-Hydroxyethyl-CoM; 2-Chloro-2-hydroxyethyl-CoM

The pathway described above: Chloroalkane and chloroalkene degradation - Pseudomonas yamanorum
KEGG pathway pym00625
Class: Metabolism > Xenobiotics biodegradation and metabolism

## Related pathways
* Pyruvate metabolism; Glyoxylate and dicarboxylate metabolism; Methane metabolism
